Pyruvate fermentation in Paenibacillus pini JCM 16418

Class: Fermentation. Proteins placed by automatic annotation (unreviewed entries).

Sub-pathway: formate from pyruvate
Step 1 of 1: formate C-acetyltransferase (EC 2.3.1.54). Genes: JCM16418_1237 (W7YFG8)
  formate + acetyl-CoA = pyruvate + CoA [RHEA:11844]
